Organism: Sinocyclocheilus rhinocerous. Proteins placed by automatic annotation (unreviewed entries).

Member: hyaluronan synthase (EC 2.4.1.212). Genes: has2 (A0A673HIZ9)
  [hyaluronan](n) + UDP-N-acetyl-alpha-D-glucosamine = N-acetyl-beta-D-glucosaminyl-(1->4)-[hyaluronan](n) + UDP + H(+) [RHEA:20465]
  N-acetyl-beta-D-glucosaminyl-(1->4)-[hyaluronan](n) + UDP-alpha-D-glucuronate = [hyaluronan](n+1) + UDP + H(+) [RHEA:12528]

Pathway: hyaluronan biosynthesis (glycan biosynthesis) in Sinocyclocheilus rhinocerous.
